A KEGG organism pathway
Organism: Shewanella yunxiaonensis (Prokaryotes > Bacteria > other Gammaproteobacteria > Shewanella)
Projected from a reference pathway through KEGG orthologs, so not all of it need apply to this organism.

Interactions and regulation (reference wiring, genes placed by orthology):
KDN34_08560 [qseC] activates KDN34_08555 [qseB] by phosphorylation.
luxS is linked to R-THMF (relation type not given).

Genes:
luxS (KDN34_12285): S-ribosylhomocysteine lyase [K07173; EC 4.4.1.21]
hfq (KDN34_14475): RNA chaperone Hfq [K03666]
KDN34_06975: anthranilate synthase component 1 [K01657; EC 4.1.3.27]
KDN34_06970: aminodeoxychorismate/anthranilate synthase component II [K01658; EC 4.1.3.27]
aroG (KDN34_03685): 3-deoxy-7-phosphoheptulonate synthase AroG [K01626; EC 2.5.1.54]
KDN34_07990: 3-deoxy-7-phosphoheptulonate synthase [K01626; EC 2.5.1.54]
KDN34_11860: 3-deoxy-7-phosphoheptulonate synthase [K01626; EC 2.5.1.54]
KDN34_08560: sensor histidine kinase N-terminal domain-containing protein [K07645; EC 2.7.13.3]
KDN34_08555: response regulator [K07666]
fadD (KDN34_09590): long-chain-fatty-acid--CoA ligase FadD [K01897; EC 6.2.1.3]
KDN34_16230: AMP-binding protein [K01897; EC 6.2.1.3]
KDN34_17050: long-chain fatty acid--CoA ligase [K01897; EC 6.2.1.3]
crp (KDN34_14060): cAMP-activated global transcriptional regulator CRP [K10914]
ribA (KDN34_10325): GTP cyclohydrolase II [K01497; EC 3.5.4.25]
ribD (KDN34_04680): bifunctional diaminohydroxyphosphoribosylaminopyrimidine deaminase/5-amino-6-(5-phosphoribosylamino)uracil reductase RibD [K11752; EC 3.5.4.26, 1.1.1.193]
KDN34_06645: DMT family transporter [K09936]
KDN34_04640: efflux transporter outer membrane subunit [K18139]
KDN34_14090: efflux transporter outer membrane subunit [K18139]
KDN34_14705: efflux transporter outer membrane subunit [K18139]
yidC (KDN34_17415): membrane protein insertase YidC [K03217]
KDN34_11185: S8 family serine peptidase [K14645; EC 3.4.21.-]
secE (KDN34_00890): preprotein translocase subunit SecE [K03073]
secG (KDN34_03985): preprotein translocase subunit SecG [K03075]
secY (KDN34_01055): preprotein translocase subunit SecY [K03076]
yajC (KDN34_06095): preprotein translocase subunit YajC [K03210]
secA (KDN34_01285): preprotein translocase subunit SecA [K03070; EC 7.4.2.8]
ftsY (KDN34_16625): signal recognition particle-docking protein FtsY [K03110]
secB (KDN34_00220): protein-export chaperone SecB [K03071]
ffh (KDN34_11885): signal recognition particle protein [K03106; EC 3.6.5.4]

Name of this pathway: Quorum sensing - Shewanella yunxiaonensis
KEGG pathway syk02024
Class: Cellular Processes > Cellular community - prokaryotes

Quorum sensing (QS) is a regulatory system that allows bacteria to share information about cell density and adjust gene expression accordingly. All QS bacteria produce and release chemical signal molecules called autoinducers (AIs) that increase in concentration as a function of cell density. The most commonly studied AIs belong to one of the following three categories: acylated homoserine lactones, also referred to as AI-1, used by Gram-negative bacteria; peptide signals, used by Gram-positive bacteria; and AI-2, used by both Gram-negative and Gram-positive bacteria. QS can be divided into at least 4 steps: production of AIs by the bacterial cell; release of AIs, either actively or passively, into the surrounding environment; recognition of AIs by specific receptors; and leading to changes in gene regulation once they exceed a threshold concentration. The processes controlled by QS include virulence, competence, conjugation, antibiotic production, motility, sporulation, and biofilm formation.
